AGORA2 Enhydrobacter aerosaccus ATCC 27094: Galactose metabolism
Organism: Enhydrobacter aerosaccus ATCC 27094
5 reactions and 9 genes.

reaction | equation | compartment | EC | gene rule | PMID
galactonate dehydratase | D-Galactonate → 2-Dehydro-3-deoxy-D-galactonate + H2O | cytosol | 4.2.1.6 | Enhydrobacter_aerosaccus_ATCC_27094__.RAST.CDS.955 | -
Galactokinase | ATP + D-Galactose → ADP + D-galactopyranose 1-phosphate + H+ | cytosol | 2.7.1.6 | - | -
UDPglucose-Hexose-1-Phosphate Uridylyltransferase | D-galactopyranose 1-phosphate + UDPglucose ⇌ D-Glucose 1-phosphate + UDP-D-galactose(2-) | cytosol | 2.7.7.12 | - | -
UTP-Glucose-1-Phosphate Uridylyltransferase | D-Glucose 1-phosphate + H+ + UTP ⇌ Diphosphate + UDPglucose | cytosol | 2.7.7.9 | Enhydrobacter_aerosaccus_ATCC_27094__.RAST.CDS.5244 | -
UDPglucose 4-Epimerase | UDPglucose ⇌ UDP-D-galactose(2-) | cytosol | 5.1.3.2 | Enhydrobacter_aerosaccus_ATCC_27094__.RAST.CDS.4435 or Enhydrobacter_aerosaccus_ATCC_27094__.RAST.CDS.6710 or Enhydrobacter_aerosaccus_ATCC_27094__.RAST.CDS.11 or Enhydrobacter_aerosaccus_ATCC_27094__.RAST.CDS.4569 or Enhydrobacter_aerosaccus_ATCC_27094__.RAST.CDS.6179 or Enhydrobacter_aerosaccus_ATCC_27094__.RAST.CDS.813 or Enhydrobacter_aerosaccus_ATCC_27094__.RAST.CDS.4444 | -

Genes: Enhydrobacter_aerosaccus_ATCC_27094__.RAST.CDS.955, Enhydrobacter_aerosaccus_ATCC_27094__.RAST.CDS.5244, Enhydrobacter_aerosaccus_ATCC_27094__.RAST.CDS.4435, Enhydrobacter_aerosaccus_ATCC_27094__.RAST.CDS.6710, Enhydrobacter_aerosaccus_ATCC_27094__.RAST.CDS.11, Enhydrobacter_aerosaccus_ATCC_27094__.RAST.CDS.4569, Enhydrobacter_aerosaccus_ATCC_27094__.RAST.CDS.6179, Enhydrobacter_aerosaccus_ATCC_27094__.RAST.CDS.813, Enhydrobacter_aerosaccus_ATCC_27094__.RAST.CDS.4444